Organism: Physcomitrium patens
Source: MapMan bin assignment (PLAZA 5.0)

Genes assigned to this bin (1):
- LOC112295562 (UDP-D-xylose:L-fucose alpha-1,3-D-xylosyltransferase MGP4)

MapMan bin: Cell wall organisation > pectin > rhamnogalacturonan II > biosynthesis > 1,3-alpha-D-xylosyltransferase
Identifier: 21.3.3.1.1
Parent bin: Cell wall organisation > pectin > rhamnogalacturonan II > biosynthesis
